A KEGG organism pathway
Organism: Pseudoalteromonas distincta (Prokaryotes > Bacteria > other Gammaproteobacteria > Pseudoalteromonas)
Projected from a reference pathway through KEGG orthologs, so not all of it need apply to this organism.

## Reaction sequence 1
1. Acetyl-[acyl-carrier protein] + Malonyl-[acyl-carrier protein] => Acetoacetyl-[acp]. Acetyl-[acyl-carrier protein] + Malonyl-[acyl-carrier protein] <=> Acetoacetyl-[acp] + CO2 + Acyl-carrier protein (R04355, EC 2.3.1.179, 2.3.1.41). Catalysed by 3-oxoacyl-[acyl-carrier-protein] synthase I: fabB (FFU37_10385); 3-oxoacyl-[acyl-carrier-protein] synthase II: fabF (FFU37_05330).
2. Acetoacetyl-[acp] <=> (3R)-3-Hydroxybutanoyl-[acyl-carrier protein]. (3R)-3-Hydroxybutanoyl-[acyl-carrier protein] + NADP+ <=> Acetoacetyl-[acp] + NADPH + H+ (R04533, EC 1.1.1.100). Catalysed by 3-oxoacyl-[acyl-carrier protein] reductase: fabG (FFU37_05320), FFU37_06505.
3. (3R)-3-Hydroxybutanoyl-[acyl-carrier protein] <=> But-2-enoyl-[acyl-carrier protein]. (3R)-3-Hydroxybutanoyl-[acyl-carrier protein] <=> But-2-enoyl-[acyl-carrier protein] + H2O (R04428, EC 4.2.1.59). Catalysed by 3-hydroxyacyl-[acyl-carrier protein] dehydratase / trans-2-decenoyl-[acyl-carrier protein] isomerase: fabA (FFU37_06660); 3-hydroxyacyl-[acyl-carrier-protein] dehydratase: fabZ (FFU37_03935).
4. But-2-enoyl-[acyl-carrier protein] <=> Butyryl-[acp]. Butyryl-[acp] + NAD+ <=> But-2-enoyl-[acyl-carrier protein] + NADH + H+ (R04429, EC 1.3.1.9). Catalysed by enoyl-[acyl-carrier protein] reductase / trans-2-enoyl-CoA reductase (NAD+): FFU37_11210.
5. Butyryl-[acp] + Malonyl-[acyl-carrier protein] => 3-Oxohexanoyl-[acp]. Butyryl-[acp] + Malonyl-[acyl-carrier protein] <=> 3-Oxohexanoyl-[acp] + CO2 + Acyl-carrier protein (R04952, EC 2.3.1.179, 2.3.1.41). Catalysed by 3-oxoacyl-[acyl-carrier-protein] synthase I: fabB; 3-oxoacyl-[acyl-carrier-protein] synthase II: fabF.
6. 3-Oxohexanoyl-[acp] <=> (3R)-3-Hydroxyhexanoyl-[acyl-carrier protein]. (3R)-3-Hydroxyhexanoyl-[acyl-carrier protein] + NADP+ <=> 3-Oxohexanoyl-[acp] + NADPH + H+ (R04953, EC 1.1.1.100). Catalysed by 3-oxoacyl-[acyl-carrier protein] reductase: fabG, FFU37_06505.
7. (3R)-3-Hydroxyhexanoyl-[acyl-carrier protein] <=> trans-Hex-2-enoyl-[acp]. (3R)-3-Hydroxyhexanoyl-[acyl-carrier protein] <=> trans-Hex-2-enoyl-[acp] + H2O (R04954, EC 4.2.1.59). Catalysed by 3-hydroxyacyl-[acyl-carrier protein] dehydratase / trans-2-decenoyl-[acyl-carrier protein] isomerase: fabA; 3-hydroxyacyl-[acyl-carrier-protein] dehydratase: fabZ.
8. trans-Hex-2-enoyl-[acp] <=> Hexanoyl-[acp]. Hexanoyl-[acp] + NAD+ <=> trans-Hex-2-enoyl-[acp] + NADH + H+ (R04955, EC 1.3.1.9). Catalysed by enoyl-[acyl-carrier protein] reductase / trans-2-enoyl-CoA reductase (NAD+): FFU37_11210.
9. Hexanoyl-[acp] + Malonyl-[acyl-carrier protein] => 3-Oxooctanoyl-[acp]. Hexanoyl-[acp] + Malonyl-[acyl-carrier protein] <=> 3-Oxooctanoyl-[acp] + CO2 + Acyl-carrier protein (R04957, EC 2.3.1.179, 2.3.1.41). Catalysed by 3-oxoacyl-[acyl-carrier-protein] synthase I: fabB; 3-oxoacyl-[acyl-carrier-protein] synthase II: fabF.
10. 3-Oxooctanoyl-[acp] <=> (3R)-3-Hydroxyoctanoyl-[acyl-carrier protein]. (3R)-3-Hydroxyoctanoyl-[acyl-carrier protein] + NADP+ <=> 3-Oxooctanoyl-[acp] + NADPH + H+ (R04536, EC 1.1.1.100). Catalysed by 3-oxoacyl-[acyl-carrier protein] reductase: fabG, FFU37_06505.
11. (3R)-3-Hydroxyoctanoyl-[acyl-carrier protein] <=> trans-Oct-2-enoyl-[acp]. (3R)-3-Hydroxyoctanoyl-[acyl-carrier protein] <=> trans-Oct-2-enoyl-[acp] + H2O (R04537, EC 4.2.1.59). Catalysed by 3-hydroxyacyl-[acyl-carrier protein] dehydratase / trans-2-decenoyl-[acyl-carrier protein] isomerase: fabA; 3-hydroxyacyl-[acyl-carrier-protein] dehydratase: fabZ.
12. trans-Oct-2-enoyl-[acp] <=> Octanoyl-[acp]. Octanoyl-[acp] + NAD+ <=> trans-Oct-2-enoyl-[acp] + NADH + H+ (R04958, EC 1.3.1.9). Catalysed by enoyl-[acyl-carrier protein] reductase / trans-2-enoyl-CoA reductase (NAD+): FFU37_11210.
13. Octanoyl-[acp] + Malonyl-[acyl-carrier protein] => 3-Oxodecanoyl-[acp]. Octanoyl-[acp] + Malonyl-[acyl-carrier protein] <=> 3-Oxodecanoyl-[acp] + CO2 + Acyl-carrier protein (R04960, EC 2.3.1.179, 2.3.1.41). Catalysed by 3-oxoacyl-[acyl-carrier-protein] synthase I: fabB; 3-oxoacyl-[acyl-carrier-protein] synthase II: fabF.
14. 3-Oxodecanoyl-[acp] <=> (3R)-3-Hydroxydecanoyl-[acyl-carrier protein]. (3R)-3-Hydroxydecanoyl-[acyl-carrier protein] + NADP+ <=> 3-Oxodecanoyl-[acp] + NADPH (R04534, EC 1.1.1.100). Catalysed by 3-oxoacyl-[acyl-carrier protein] reductase: fabG, FFU37_06505.
15. (3R)-3-Hydroxydecanoyl-[acyl-carrier protein] <=> trans-Dec-2-enoyl-[acp]. (3R)-3-Hydroxydecanoyl-[acyl-carrier protein] <=> trans-Dec-2-enoyl-[acp] + H2O (R04535, EC 4.2.1.59). Catalysed by 3-hydroxyacyl-[acyl-carrier protein] dehydratase / trans-2-decenoyl-[acyl-carrier protein] isomerase: fabA; 3-hydroxyacyl-[acyl-carrier-protein] dehydratase: fabZ.
16. trans-Dec-2-enoyl-[acp] <=> Decanoyl-[acp]. Decanoyl-[acp] + NAD+ <=> trans-Dec-2-enoyl-[acp] + NADH + H+ (R04961, EC 1.3.1.9). Catalysed by enoyl-[acyl-carrier protein] reductase / trans-2-enoyl-CoA reductase (NAD+): FFU37_11210.
17. Decanoyl-[acp] + Malonyl-[acyl-carrier protein] => 3-Oxododecanoyl-[acp]. Decanoyl-[acp] + Malonyl-[acyl-carrier protein] <=> 3-Oxododecanoyl-[acp] + CO2 + Acyl-carrier protein (R04963, EC 2.3.1.179, 2.3.1.41). Catalysed by 3-oxoacyl-[acyl-carrier-protein] synthase I: fabB; 3-oxoacyl-[acyl-carrier-protein] synthase II: fabF.
18. 3-Oxododecanoyl-[acp] <=> (3R)-3-Hydroxydodecanoyl-[acyl-carrier protein]. (3R)-3-Hydroxydodecanoyl-[acyl-carrier protein] + NADP+ <=> 3-Oxododecanoyl-[acp] + NADPH + H+ (R04964, EC 1.1.1.100). Catalysed by 3-oxoacyl-[acyl-carrier protein] reductase: fabG, FFU37_06505.
19. (3R)-3-Hydroxydodecanoyl-[acyl-carrier protein] <=> trans-Dodec-2-enoyl-[acp]. (3R)-3-Hydroxydodecanoyl-[acyl-carrier protein] <=> trans-Dodec-2-enoyl-[acp] + H2O (R04965, EC 4.2.1.59). Catalysed by 3-hydroxyacyl-[acyl-carrier protein] dehydratase / trans-2-decenoyl-[acyl-carrier protein] isomerase: fabA; 3-hydroxyacyl-[acyl-carrier-protein] dehydratase: fabZ.
20. trans-Dodec-2-enoyl-[acp] <=> Dodecanoyl-[acyl-carrier protein]. Dodecanoyl-[acyl-carrier protein] + NAD+ <=> trans-Dodec-2-enoyl-[acp] + NADH + H+ (R04724, EC 1.3.1.9). Catalysed by enoyl-[acyl-carrier protein] reductase / trans-2-enoyl-CoA reductase (NAD+): FFU37_11210.
21. Dodecanoyl-[acyl-carrier protein] + Malonyl-[acyl-carrier protein] => 3-Oxotetradecanoyl-[acp]. Dodecanoyl-[acyl-carrier protein] + Malonyl-[acyl-carrier protein] <=> 3-Oxotetradecanoyl-[acp] + CO2 + Acyl-carrier protein (R04726, EC 2.3.1.179, 2.3.1.41). Catalysed by 3-oxoacyl-[acyl-carrier-protein] synthase I: fabB; 3-oxoacyl-[acyl-carrier-protein] synthase II: fabF.
22. 3-Oxotetradecanoyl-[acp] <=> (3R)-3-Hydroxytetradecanoyl-[acyl-carrier protein]. (3R)-3-Hydroxytetradecanoyl-[acyl-carrier protein] + NADP+ <=> 3-Oxotetradecanoyl-[acp] + NADPH + H+ (R04566, EC 1.1.1.100). Catalysed by 3-oxoacyl-[acyl-carrier protein] reductase: fabG, FFU37_06505.
23. (3R)-3-Hydroxytetradecanoyl-[acyl-carrier protein] <=> trans-Tetradec-2-enoyl-[acp]. (3R)-3-Hydroxytetradecanoyl-[acyl-carrier protein] <=> trans-Tetradec-2-enoyl-[acp] + H2O (R04568, EC 4.2.1.59). Catalysed by 3-hydroxyacyl-[acyl-carrier protein] dehydratase / trans-2-decenoyl-[acyl-carrier protein] isomerase: fabA; 3-hydroxyacyl-[acyl-carrier-protein] dehydratase: fabZ.
24. trans-Tetradec-2-enoyl-[acp] <=> Tetradecanoyl-[acp]. Tetradecanoyl-[acp] + NAD+ <=> trans-Tetradec-2-enoyl-[acp] + NADH + H+ (R04966, EC 1.3.1.9). Catalysed by enoyl-[acyl-carrier protein] reductase / trans-2-enoyl-CoA reductase (NAD+): FFU37_11210.
25. Tetradecanoyl-[acp] + Malonyl-[acyl-carrier protein] => 3-Oxohexadecanoyl-[acp]. Tetradecanoyl-[acp] + Malonyl-[acyl-carrier protein] <=> 3-Oxohexadecanoyl-[acp] + CO2 + Acyl-carrier protein (R04968, EC 2.3.1.179, 2.3.1.41). Catalysed by 3-oxoacyl-[acyl-carrier-protein] synthase I: fabB; 3-oxoacyl-[acyl-carrier-protein] synthase II: fabF.
26. 3-Oxohexadecanoyl-[acp] <=> (3R)-3-Hydroxypalmitoyl-[acyl-carrier protein]. (3R)-3-Hydroxypalmitoyl-[acyl-carrier protein] + NADP+ <=> 3-Oxohexadecanoyl-[acp] + NADPH + H+ (R04543, EC 1.1.1.100). Catalysed by 3-oxoacyl-[acyl-carrier protein] reductase: fabG, FFU37_06505.
27. (3R)-3-Hydroxypalmitoyl-[acyl-carrier protein] <=> trans-Hexadec-2-enoyl-[acp]. (3R)-3-Hydroxypalmitoyl-[acyl-carrier protein] <=> trans-Hexadec-2-enoyl-[acp] + H2O (R04544, EC 4.2.1.59). Catalysed by 3-hydroxyacyl-[acyl-carrier protein] dehydratase / trans-2-decenoyl-[acyl-carrier protein] isomerase: fabA; 3-hydroxyacyl-[acyl-carrier-protein] dehydratase: fabZ.
28. trans-Hexadec-2-enoyl-[acp] <=> Hexadecanoyl-[acp]. Hexadecanoyl-[acp] + NAD+ <=> trans-Hexadec-2-enoyl-[acp] + NADH + H+ (R04969, EC 1.3.1.9). Catalysed by enoyl-[acyl-carrier protein] reductase / trans-2-enoyl-CoA reductase (NAD+): FFU37_11210.

## Reaction sequence 2 (genes listed for only part of it)
1. Acetyl-CoA <=> Malonyl-CoA. ATP + Acetyl-CoA + HCO3- <=> ADP + Orthophosphate + Malonyl-CoA (R00742, EC 6.4.1.2). Catalysed by acetyl-CoA carboxylase, biotin carboxylase subunit: accC (FFU37_16565); acetyl-CoA carboxylase carboxyl transferase subunit alpha: accA (FFU37_03990); acetyl-CoA carboxylase carboxyl transferase subunit beta: FFU37_03660; acetyl-CoA carboxylase biotin carboxyl carrier protein: FFU37_16560.
2. Malonyl-CoA => Malonyl-[acyl-carrier protein]. Malonyl-CoA + Acyl-carrier protein <=> CoA + Malonyl-[acyl-carrier protein] (R01626, EC 2.3.1.39). Catalysed by [acyl-carrier-protein] S-malonyltransferase: fabD (FFU37_05315).
3. From the substrate of step 1: Acetyl-CoA => Acetyl-[acyl-carrier protein]. Reaction R01624. No gene is listed for this step.
4. Acetyl-[acyl-carrier protein] + Malonyl-[acyl-carrier protein] => Acetoacetyl-[acp]. Reaction R04355 (fabB, fabF), as in step 1 of reaction sequence 1.
  Alternative to steps 3-4: Acetyl-CoA + Malonyl-[acyl-carrier protein] => Acetoacetyl-[acp]. Acetyl-CoA + Malonyl-[acyl-carrier protein] <=> Acetoacetyl-[acp] + CoA + CO2 (R10707, EC 2.3.1.180). Catalysed by 3-oxoacyl-[acyl-carrier-protein] synthase III: FFU37_19465; acetoacetyl-[acyl-carrier protein] synthase: FFU37_06030.

## Further reactions
  Hexadecanoic acid => Palmitoyl-CoA. ATP + Hexadecanoic acid + CoA <=> AMP + Palmitoyl-CoA + Diphosphate (R01280, EC 6.2.1.3). Catalysed by long-chain-fatty-acid---CoA ligase: fadD (FFU37_17045).
  Acyl-[acyl-carrier protein] + Malonyl-[acyl-carrier protein] => 3-Oxoacyl-[acyl-carrier protein]. Acyl-[acyl-carrier protein] + Malonyl-[acyl-carrier protein] <=> 3-Oxoacyl-[acyl-carrier protein] + CO2 + Acyl-carrier protein (R02768, EC 2.3.1.179, 2.3.1.41). Catalysed by 3-oxoacyl-[acyl-carrier-protein] synthase I: fabB; 3-oxoacyl-[acyl-carrier-protein] synthase II: fabF.
  3-Oxoacyl-[acyl-carrier protein] <=> (3R)-3-Hydroxyacyl-[acyl-carrier protein]. (3R)-3-Hydroxyacyl-[acyl-carrier protein] + NADP+ <=> 3-Oxoacyl-[acyl-carrier protein] + NADPH + H+ (R02767, EC 1.1.1.100). Catalysed by 3-oxoacyl-[acyl-carrier protein] reductase: fabG, FFU37_06505.
  (3R)-3-Hydroxyacyl-[acyl-carrier protein] <=> trans-2,3-Dehydroacyl-[acyl-carrier protein]. (3R)-3-Hydroxyacyl-[acyl-carrier protein] <=> trans-2,3-Dehydroacyl-[acyl-carrier protein] + H2O (R10208, EC 4.2.1.59). Catalysed by 3-hydroxyacyl-[acyl-carrier protein] dehydratase / trans-2-decenoyl-[acyl-carrier protein] isomerase: fabA; 3-hydroxyacyl-[acyl-carrier-protein] dehydratase: fabZ.
  trans-2,3-Dehydroacyl-[acyl-carrier protein] <=> Acyl-[acyl-carrier protein]. Acyl-[acyl-carrier protein] + NAD+ <=> trans-2,3-Dehydroacyl-[acyl-carrier protein] + NADH + H+ (R01403, EC 1.3.1.9). Catalysed by enoyl-[acyl-carrier protein] reductase / trans-2-enoyl-CoA reductase (NAD+): FFU37_11210.
  Hexadecanoyl-[acp] + Malonyl-[acyl-carrier protein] => 3-Oxostearoyl-[acp]. Hexadecanoyl-[acp] + Malonyl-[acyl-carrier protein] <=> 3-Oxostearoyl-[acp] + Acyl-carrier protein + CO2 (R07762, EC 2.3.1.179, 2.3.1.41). Catalysed by 3-oxoacyl-[acyl-carrier-protein] synthase I: fabB; 3-oxoacyl-[acyl-carrier-protein] synthase II: fabF.
  3-Oxostearoyl-[acp] <=> (3R)-3-Hydroxyoctadecanoyl-[acyl-carrier protein]. 3-Oxostearoyl-[acp] + NADPH + H+ <=> (3R)-3-Hydroxyoctadecanoyl-[acyl-carrier protein] + NADP+ (R07763, EC 1.1.1.100). Catalysed by 3-oxoacyl-[acyl-carrier protein] reductase: fabG, FFU37_06505.
  (3R)-3-Hydroxyoctadecanoyl-[acyl-carrier protein] <=> (2E)-Octadecenoyl-[acp]. (3R)-3-Hydroxyoctadecanoyl-[acyl-carrier protein] <=> (2E)-Octadecenoyl-[acp] + H2O (R07764, EC 2.3.1.-, 4.2.1.-). Catalysed by 3-hydroxyacyl-[acyl-carrier-protein] dehydratase: fabZ.
  trans-Dec-2-enoyl-[acp] <=> cis-Dec-3-enoyl-[acp] (R07639, EC 5.3.3.14). Catalysed by 3-hydroxyacyl-[acyl-carrier protein] dehydratase / trans-2-decenoyl-[acyl-carrier protein] isomerase: fabA.
  Long-chain fatty acid => Long-chain acyl-CoA. ATP + Long-chain fatty acid + CoA <=> AMP + Diphosphate + Long-chain acyl-CoA (R00390, EC 6.2.1.3). Catalysed by long-chain-fatty-acid---CoA ligase: fadD.

## Other genes on the map
  acpP (FFU37_05325): acyl carrier protein [K02078]

This pathway is Fatty acid biosynthesis - Pseudoalteromonas distincta.
KEGG pathway pdv00061
Class: Metabolism > Lipid metabolism

## Modules complete in this genome
  beta-Oxidation, acyl-CoA synthesis (M00086)
  Fatty acid biosynthesis, initiation (M00082)
  Fatty acid biosynthesis, elongation (M00083)
